D-alanine biosynthesis in Yersinia enterocolitica subsp. palearctica Y11

Class: Amino-acid biosynthesis. Proteins placed by automatic annotation (unreviewed entries).

Sub-pathway: D-alanine from L-alanine
Step 1 of 1: alanine racemase (EC 5.1.1.1). Genes: Y11_27531 (A0A0H3NK23), Y11_11411 (A0A0H3NPE8)
  L-alanine = D-alanine [RHEA:20249]
